# C5-Branched dibasic acid metabolism - Ectopseudomonas hydrolytica
KEGG pathway phf00660
Organism: Ectopseudomonas hydrolytica (Prokaryotes > Bacteria > other Gammaproteobacteria > Ectopseudomonas)
The steps and any description are KEGG's general ones. This genome's genes are matched to them by orthology.
Only part of this genome's gene assignments is listed here.
Class: Metabolism > Carbohydrate metabolism

## Isoleucine biosynthesis, pyruvate => 2-oxobutanoate (module M00535, partly present)
(1) Pyruvate => (R)-2-Methylmalate. Reaction R07399.
(2) (R)-2-Methylmalate <=> 2-Methylmaleate. (R)-2-Methylmalate <=> 2-Methylmaleate + H2O (R03896, EC 4.2.1.35). Catalysed by 3-isopropylmalate/(R)-2-methylmalate dehydratase large subunit: leuC (NLY38_09385); 3-isopropylmalate/(R)-2-methylmalate dehydratase small subunit: leuD (NLY38_09390).
(3) 2-Methylmaleate <=> D-erythro-3-Methylmalate. 2-Methylmaleate + H2O <=> D-erythro-3-Methylmalate (R03898, EC 4.2.1.35). Catalysed by 3-isopropylmalate/(R)-2-methylmalate dehydratase large subunit: leuC; 3-isopropylmalate/(R)-2-methylmalate dehydratase small subunit: leuD.
(4) D-erythro-3-Methylmalate <=> 2-Oxobutanoate. 2-Oxobutanoate + CO2 + NADH + H+ <=> D-erythro-3-Methylmalate + NAD+ (R00994, EC 1.1.1.85). Catalysed by 3-isopropylmalate dehydrogenase: leuB (NLY38_09395).

## Further reactions
* Pyruvate => (S)-2-Acetolactate. (S)-2-Acetolactate + CO2 <=> 2 Pyruvate (R00226, EC 2.2.1.6). Catalysed by acetolactate synthase I/II/III large subunit: NLY38_05090; acetolactate synthase I/III small subunit: ilvN (NLY38_05095).
* Itaconate <=> Itaconyl-CoA. ATP + Itaconate + CoA <=> ADP + Orthophosphate + Itaconyl-CoA (R02404, EC 6.2.1.5). Catalysed by succinyl-CoA synthetase alpha subunit: sucD (NLY38_10500); succinyl-CoA synthetase beta subunit: sucC (NLY38_10495).
